1071947.4 (emmamglass/ProbioticsAndWomensHealth): Alanine, aspartate and glutamate metabolism
Organism: Pasteurella oralis
16 reactions and 17 genes.
The model file names no subsystems; reactions are grouped by the subsystem or pathway that their identifiers have in BiGG, VMH, KEGG or MetaCyc, so a group may be only a fragment of its pathway.
Gene identifiers with a prefix, such as hgn:E6W36_08880, appear to be sequence matches in KEGG and can belong to other species.

1. 2-Oxosuccinamate amidohydrolase (rxn24177_c), EC 3.5.1.-, 3.5.1.3
   2-Oxosuccinamate + H2O ⇌ NH3 + Oxaloacetate  (cytosol)
   Genes: hgn:E6W36_08880

2. 2-oxoglutarate-glutamate aminotransferase (rxn30355_c), EC 2.6.1.1
   2-Oxoglutarate + L-Aspartate ⇌ L-Glutamate + Oxaloacetate  (cytosol)
   Genes: pmu:PM0621

3. ALT (rxn38029_c), EC 2.6.1.2
   2-Oxoglutarate + L-Alanine ⇌ Pyruvate + L-Glutamate  (cytosol)
   Genes: lhk:LHK_02491 or pmv:PMCN06_1256

4. Glutamate Dehydrogenase 2 (rxn27887_c), EC 1.4.1.3, 1.4.1.4
   H2O + NADP + L-Glutamate ⇌ NADPH + NH3 + 2-Oxoglutarate + H+  (cytosol)
   Genes: pmu:PM0043

5. 2-Oxoglutaramate amidohydrolase (rxn31885_c), EC 3.5.1.-, 3.5.1.111, 3.5.1.3
   2-Oxoglutaramate + H2O ⇌ NH3 + 2-Oxoglutarate  (cytosol)
   Genes: hgn:E6W36_08880

6. Glucosamine--Fructose-6-Phosphate Aminotransferase (Isomerizing) (rxn32371_c), EC 2.6.1.16
   L-Glutamine + D-fructose-6-phosphate ⇌ L-Glutamate + D-Glucosamine phosphate  (cytosol)
   Genes: pdag:4362423_01494

7. Glutamate-Ammonia Ligase (rxn19836_c), EC 6.3.1.2
   ATP + NH3 + L-Glutamate → ADP + Phosphate + L-Glutamine + H+  (cytosol)
   Genes: pul:NT08PM_2292

8. GLUN (rxn30680_c), EC 3.5.1.2, 3.5.1.38, 6.3.5.4
   H2O + L-Glutamine → NH3 + L-Glutamate  (cytosol)
   Genes: haxi:HAALTHF_04080n or pmu:PM1505 or pmp:Pmu_17620

9. 1-Pyrroline-5-Carboxylate Dehydrogenase (rxn20649_c), EC 1.5.1.12
   2 H2O + NAD + 1-Pyrroline-5-carboxylate ⇌ NADH + L-Glutamate + H+  (cytosol)

10. L-Aspartate:ammonia ligase (AMP-forming) (rxn00340_c), EC 6.3.1.1, 6.3.5.4
   L-Aspartate + ATP + NH3 → L-Asparagine + PPi + AMP + 2 H+  (cytosol)
   Genes: pmu:PM1574

11. Aspartate Racemase (rxn00348_c), EC 5.1.1.13
   L-Aspartate ⇌ D-Aspartate  (cytosol)
   Genes: pmp:Pmu_18950

12. Succinate-Semialdehyde Dehydrogenase (Nad(P)+) (rxn32195_c), EC 1.2.1.16, 1.2.1.79
   4-Oxobutanoate + H2O + NADP ⇌ NADPH + Succinate + 2 H+  (cytosol)
   Genes: pmv:PMCN06_1803 or pmp:Pmu_18030

13. Succinate-semialdehyde dehydrogenase (rxn31894_c), EC 1.2.1.16, 1.2.1.24
   H2O + NAD + 4-Oxobutanoate ⇌ NADH + Succinate + 2 H+  (cytosol)
   Genes: pmv:PMCN06_1803 or pmp:Pmu_18030

14. ARGSS (rxn27717_c), EC 6.3.4.5
   ATP + L-Aspartate + Citrulline → L-Argininosuccinate + PPi + AMP + 2 H+  (cytosol)
   Genes: pmu:PM0813

15. 2-(Nomega-L-arginino)succinate arginine-lyase (fumarate-forming) (rxn27716_c), EC 4.3.2.1
   L-Argininosuccinate ⇌ L-Arginine + Fumarate  (cytosol)
   Genes: pdag:4362423_00181

16. L-Aspartate ammonia-lyase (rxn00347_c), EC 3.5.1.38, 4.3.1.1
   L-Aspartate ⇌ NH3 + Fumarate  (cytosol)
   Genes: pdag:4362423_01433

Genes: hgn:E6W36_08880, lhk:LHK_02491, pmv:PMCN06_1256, pmu:PM1574, pmp:Pmu_18950, pmu:PM0043, haxi:HAALTHF_04080n, pmu:PM1505, pmp:Pmu_17620, pmu:PM0621, pdag:4362423_01494, pmv:PMCN06_1803, pmp:Pmu_18030, pmu:PM0813, pul:NT08PM_2292, pdag:4362423_00181, pdag:4362423_01433